One subsystem of AGORA2 Lactobacillus salivarius HO66 ATCC 11741, a genome-scale metabolic model of Lactobacillus salivarius HO66 ATCC 11741, version 2.01: 15 reactions and 21 genes.
Reactions are grouped by the subsystem they have in other AGORA2 strains.

1. acetaldehyde dehydrogenase (acetylating), EC 1.2.1.10
   Acetaldehyde + CoA + NAD+ <-> Acetyl-CoA + H+ + NADH  (cytoplasm)
   Genes: 525364.3.peg.64

2. Acetyl-CoA:carbon-dioxide ligase (ADP-forming), EC 6.4.1.2
   Acetyl-CoA + Carboxybiotin-carboxyl-carrier protein -> Holocarboxylase (biotin covalent bound to Lys residue of apoC) + Malonyl-CoA  (cytoplasm)
   Genes: 525364.3.peg.503 and 525364.3.peg.504

3. phosphotransacetylase, EC 2.3.1.8
   Acetyl-CoA + phosphate <-> Acetyl phosphate + CoA  (cytoplasm)
   Genes: 525364.3.peg.1104

4. acetate kinase, EC 2.7.2.1
   Acetate + ATP <-> Acetyl phosphate + ADP  (cytoplasm)
   Genes: 525364.3.peg.1066 or 525364.3.peg.1788

5. acylphosphatase (2), EC 3.6.1.7
   Acetyl phosphate + H2O -> Acetate + H+ + phosphate  (cytoplasm)
   Genes: 525364.3.peg.565

6. alcohol dehydrogenase (glycerol), EC 1.1.1.1
   D-Glyceraldehyde + H+ + NADH <-> Glycerol + NAD+  (cytoplasm)
   Genes: 525364.3.peg.1333 or 525364.3.peg.259 or 525364.3.peg.64

7. Dihydroxyacetone phosphotransferase, EC 2.7.1.121
   glycerone + Phosphoenolpyruvate -> Dihydroxyacetone phosphate + Pyruvate  (cytoplasm)
   Genes: 525364.3.peg.1406 and 525364.3.peg.1407 and 525364.3.peg.1408

8. D-Lactate Dehydrogenase, EC 1.1.1.28
   D-lactate + NAD+ <-> H+ + NADH + Pyruvate  (cytoplasm)
   Genes: 525364.3.peg.427 or 525364.3.peg.77

9. pyruvate formate lyase, EC 2.3.1.54
   CoA + Pyruvate -> Acetyl-CoA + Formate  (cytoplasm)
   Genes: 525364.3.peg.97 and 525364.3.peg.98

10. pyruvate oxidase, EC 1.2.3.3
   H+ + O2 + phosphate + Pyruvate -> Acetyl phosphate + CO2 + Hydrogen peroxide  (cytoplasm)
   Genes: 525364.3.peg.1656 or 525364.3.peg.1704

11. D-Lactate dehydrogenase irreversible, EC 1.1.2.4, 1.1.2.5
   2 Ferricytochrome c + D-lactate -> 2 Ferrocytochrome C + 2 H+ + Pyruvate  (cytoplasm)
   Genes: 525364.3.peg.427 or 525364.3.peg.77

12. D-lactate dehydrogenase, EC 1.1.2.4
   D-lactate + Ubiquinone-8 -> Pyruvate + Ubiquinol-8  (cytoplasm)
   Genes: 525364.3.peg.427 or 525364.3.peg.77

13. L-Lactate dehydrogenase, irreversible
   2 Ferricytochrome c + L-lactate -> 2 Ferrocytochrome C + 2 H+ + Pyruvate  (cytoplasm)
   Genes: 525364.3.peg.1440 or 525364.3.peg.1665 or 525364.3.peg.689

14. L-Lactate dehydrogenase (ubiquinone), EC 1.1.2.3
   L-lactate + Ubiquinone-8 -> Pyruvate + Ubiquinol-8  (cytoplasm)
   Genes: 525364.3.peg.1440 or 525364.3.peg.1665 or 525364.3.peg.689

15. L-Lactate dehydrogenase (menaquinone), EC 1.1.2.3
   L-lactate + Menaquinone 8 -> Menaquinol 8 + Pyruvate  (cytoplasm)
   Genes: 525364.3.peg.1440 or 525364.3.peg.1665 or 525364.3.peg.689

Genes: 525364.3.peg.64, 525364.3.peg.503, 525364.3.peg.504, 525364.3.peg.1066, 525364.3.peg.1788, 525364.3.peg.565, 525364.3.peg.1333, 525364.3.peg.259, 525364.3.peg.1406, 525364.3.peg.1407, 525364.3.peg.1408, 525364.3.peg.427, 525364.3.peg.77, 525364.3.peg.1440, 525364.3.peg.1665, 525364.3.peg.689, 525364.3.peg.97, 525364.3.peg.98, 525364.3.peg.1104, 525364.3.peg.1656, 525364.3.peg.1704

Subsystem: Pyruvate metabolism